Pathway: beta-Alanine metabolism - Acanthamoeba castellanii
KEGG pathway acan00410
Organism: Acanthamoeba castellanii (Eukaryotes > Protists > Amoebozoa > Acanthamoeba)
The steps and any description are KEGG's general ones. This genome's genes are matched to them by orthology.
Class: Metabolism > Metabolism of other amino acids

Pyrimidine degradation, uracil => beta-alanine, thymine => 3-aminoisobutanoate (module M00046, complete in this genome):
Step 1: Uracil <=> 5,6-Dihydrouracil. 5,6-Dihydrouracil + NADP+ <=> Uracil + NADPH + H+ (R00978, EC 1.3.1.2). Catalysed by dihydropyrimidine dehydrogenase (NADP+): ACA1_192070.
Step 2: 5,6-Dihydrouracil <=> 3-Ureidopropionate. 5,6-Dihydrouracil + H2O <=> 3-Ureidopropionate (R02269, EC 3.5.2.2). Catalysed by dihydropyrimidinase: ACA1_059520.
Step 3: 3-Ureidopropionate <=> beta-Alanine. 3-Ureidopropionate + H2O <=> beta-Alanine + CO2 + Ammonia (R00905, EC 3.5.1.6). Catalysed by beta-ureidopropionase: ACA1_295740.
Step 4: New starting compound: Thymine => (R)-5,6-Dihydrothymine. (R)-5,6-Dihydrothymine + NADP+ <=> Thymine + NADPH + H+ (R01415, EC 1.3.1.2). Catalysed by dihydropyrimidine dehydrogenase (NADP+): ACA1_192070.
Step 5: (R)-5,6-Dihydrothymine => (R)-3-Ureidoisobutyrate. (R)-5,6-Dihydrothymine + H2O <=> (R)-3-Ureidoisobutyrate (R03055, EC 3.5.2.2). Catalysed by dihydropyrimidinase: ACA1_059520.
Step 6: (R)-3-Ureidoisobutyrate => (R)-3-Amino-2-methylpropanoate. (R)-3-Ureidoisobutyrate + H2O <=> (R)-3-Amino-2-methylpropanoate + CO2 + Ammonia (R04666, EC 3.5.1.6). Catalysed by beta-ureidopropionase: ACA1_295740.

Malonate semialdehyde pathway, propanoyl-CoA => acetyl-CoA (module M00013, partly present):
Step 1: Propanoyl-CoA <=> Propenoyl-CoA. Propanoyl-CoA + Oxygen <=> Propenoyl-CoA + Hydrogen peroxide (R12356, EC 1.3.3.6). Catalysed by acyl-CoA oxidase: ACA1_009930, ACA1_048410, ACA1_208260, ACA1_238250, ACA1_240390, ACA1_302400, ACA1_377390, ACA1_387850, ACA1_396220.
Step 2: Propenoyl-CoA <=> 3-Hydroxypropionyl-CoA. Reaction R03045. No gene is listed for this step.
Step 3: 3-Hydroxypropionyl-CoA <=> 3-Hydroxypropanoate. 3-Hydroxypropanoate + CoA <=> 3-Hydroxypropionyl-CoA + H2O (R03158, EC 3.1.2.4). Catalysed by 3-hydroxyisobutyryl-CoA hydrolase: ACA1_065210, ACA1_257000.
Step 4: 3-Hydroxypropanoate <=> 3-Oxopropanoate. Reaction R01608. No gene is listed for this step.
Step 5: 3-Oxopropanoate => Acetyl-CoA. 3-Oxopropanoate + CoA + NAD+ <=> Acetyl-CoA + CO2 + NADH + H+ (R00705, EC 1.2.1.18, 1.2.1.27). Catalysed by malonate-semialdehyde dehydrogenase (acetylating) / methylmalonate-semialdehyde dehydrogenase: ACA1_362550. Alternatively: 3-Oxopropanoate + CoA + NADP+ <=> Acetyl-CoA + CO2 + NADPH + H+ (R00706, EC 1.2.1.18). Catalysed by malonate-semialdehyde dehydrogenase (acetylating) / methylmalonate-semialdehyde dehydrogenase: ACA1_362550.

Further reactions:
- beta-Alanine <=> 3-Oxopropanoate. beta-Alanine + 2-Oxoglutarate <=> 3-Oxopropanoate + L-Glutamate (R00908, EC 2.6.1.19). Catalysed by 4-aminobutyrate aminotransferase: ACA1_076240; 4-aminobutyrate aminotransferase / (S)-3-amino-2-methylpropionate transaminase: ACA1_321730.
- beta-Alanine => Pantothenate. ATP + (R)-Pantoate + beta-Alanine <=> AMP + Diphosphate + Pantothenate (R02473, EC 6.3.2.1). Catalysed by pantoate--beta-alanine ligase: ACA1_380860.
- L-Aspartate => beta-Alanine. L-Aspartate <=> beta-Alanine + CO2 (R00489, EC 4.1.1.15). Catalysed by glutamate decarboxylase: ACA1_321970, ACA1_400020.
- Malonyl-CoA => Acetyl-CoA. Malonyl-CoA <=> Acetyl-CoA + CO2 (R00233, EC 4.1.1.9). Catalysed by malonyl-CoA decarboxylase: ACA1_197450.
- Spermine => Spermidine + 3-Aminopropanal. Spermine + Oxygen + H2O <=> Spermidine + 3-Aminopropanal + Hydrogen peroxide (R09076, EC 1.5.3.16). Catalysed by polyamine oxidase: ACA1_122700.
- 3-Aminopropanal => beta-Alanine. 3-Aminopropanal + NAD+ + H2O <=> beta-Alanine + NADH + H+ (R00904, EC 1.2.1.3). Catalysed by aldehyde dehydrogenase (NAD+): ACA1_012270, ACA1_049990, ACA1_173970, ACA1_280650; aldehyde dehydrogenase family 7 member A1: ACA1_164050.
- Spermidine => 1,3-Diaminopropane + 4-Aminobutyraldehyde. Spermidine + Oxygen + H2O <=> 1,3-Diaminopropane + 4-Aminobutyraldehyde + Hydrogen peroxide (R01914, EC 1.5.3.14). Catalysed by polyamine oxidase: ACA1_122700.
- 4-Aminobutyraldehyde => 4-Aminobutanoate. 4-Aminobutyraldehyde + NAD+ + H2O <=> 4-Aminobutanoate + NADH + H+ (R02549, EC 1.2.1.3). Catalysed by aldehyde dehydrogenase (NAD+): ACA1_012270, ACA1_049990, ACA1_173970, ACA1_280650; aldehyde dehydrogenase family 7 member A1: ACA1_164050.

Modules complete in this genome:
- Pyrimidine degradation, uracil => beta-alanine, thymine => 3-aminoisobutanoate (M00046)
